# Novobiocin biosynthesis - Brevibacillus sp. 7WMA2
KEGG pathway brw00401
Organism: Brevibacillus sp. 7WMA2 (Prokaryotes > Bacteria > Bacilli > Brevibacillus)
Genes are placed on KEGG's reference pathway by orthology. The organism may not use every step.
Class: Metabolism > Biosynthesis of other secondary metabolites

Reactions
* L-Tyrosine <=> 3-(4-Hydroxyphenyl)pyruvate. L-Tyrosine + 2-Oxoglutarate <=> 3-(4-Hydroxyphenyl)pyruvate + L-Glutamate (R00734, EC 2.6.1.1, 2.6.1.9). Catalysed by aspartate aminotransferase: GOP56_02700; histidinol-phosphate aminotransferase: GOP56_02505.
* Prephenate => 3-(4-Hydroxyphenyl)pyruvate. Prephenate + NAD+ <=> 3-(4-Hydroxyphenyl)pyruvate + CO2 + NADH + H+ (R01728, EC 1.3.1.12). Catalysed by prephenate dehydrogenase: GOP56_02510.

Compounds on the reference map, across all species
L-Tyrosine; L-Proline; Prephenate; 3-(4-Hydroxyphenyl)pyruvate; Coumermycin A1; Novobiocin; Clorobiocin; 3-Dimethylallyl-4-hydroxyphenylpyruvate; 3-Dimethylallyl-4-hydroxymandelic acid; 3-Dimethylallyl-4-hydroxybenzoate; 3-Dimethylallyl-4-hydroxybenzaldehyde; 3-Dimethylallyl-beta-hydroxy-L-tyrosyl-[pcp]; L-Tyrosyl-[pcp]; beta-Hydroxy-L-tyrosyl-[pcp]; beta-Keto-L-tyrosyl-[pcp]; 2-Hydroxy-beta-keto-L-tyrosyl-[pcp]; 3-Amino-4,7-dihydroxycoumarin; 3-Amino-4,7-dihydroxy-8-chlorocoumarin; L-Prolyl-[pcp]; Chlorobiocic acid; Novclobiocin 105; Novclobiocin 104; Novobiocic acid; Demethyldecarbamoylnovobiocin; Decarbamoylnovobiocin; 3-Methylpyrrole-2,4-dicarboxylic acid; Coumermic acid; Coumermycin D; dTDP-5-dimethyl-L-lyxose; Pyrrole-2-carbonyl-[pcp]; 8-Demethylnovobiocic acid; 5-[[(4,7-Dihydroxy-2-oxo-2H-1-benzopyran-3-yl)amino]carbonyl]-4-methyl-1H-pyrrole-3-carboxylate

Drugs
* Coumermycin (USAN)

Related pathways
* Arginine and proline metabolism; Phenylalanine, tyrosine and tryptophan biosynthesis; Polyketide sugar unit biosynthesis
